A KEGG organism pathway
Organism: Ligilactobacillus faecis (Prokaryotes > Bacteria > Bacilli > Ligilactobacillus)
Genes are placed on KEGG's reference pathway by orthology. The organism may not use every step.

## Reactions
  Pyruvate => (S)-2-Acetolactate. (S)-2-Acetolactate + CO2 <=> 2 Pyruvate (R00226, EC 2.2.1.6). Catalysed by acetolactate synthase I/II/III large subunit: alsS (QFX10_02590).
  (S)-2-Acetolactate => (R)-Acetoin. (S)-2-Acetolactate <=> (R)-Acetoin + CO2 (R02948, EC 4.1.1.5). Catalysed by acetolactate decarboxylase: budA (QFX10_02585).

## Compounds on the reference map, across all species
Pyruvate; Acetyl-CoA; L-Glutamate; 2-Oxoglutarate; Acetate; Glyoxylate; Propanoyl-CoA; 2-Oxobutanoate; cis-Aconitate; Itaconate; Itaconyl-CoA; 4-Methylene-L-glutamate; (R)-Acetoin; (3S)-Citramalyl-CoA; 4-Methylene-L-glutamine; Mesaconate; 2-Methylmaleate; trans-Aconitate; (R)-2-Methylmalate; (S)-2-Methylmalate; 2-Hydroxyglutarate; Propanoyl phosphate; L-threo-3-Methylaspartate; (S)-2-Acetolactate; L-erythro-3-Methylmalyl-CoA; 2-Methylfumaryl-CoA; L-threo-3-Methylmalate; Methyloxaloacetate; D-threo-3-Methylmalate; D-erythro-3-Methylmalate; Parapyruvate; 4-Hydroxy-4-methylglutamate; 4-Methylene-2-oxoglutarate; 4-Methyl-L-glutamate; 2-Hydroxyparaconate

This pathway is C5-Branched dibasic acid metabolism - Ligilactobacillus faecis.
KEGG pathway lfd00660
Class: Metabolism > Carbohydrate metabolism

## Related pathways
  Glycolysis / Gluconeogenesis; Citrate cycle (TCA cycle); Alanine, aspartate and glutamate metabolism; Valine, leucine and isoleucine biosynthesis; Pyruvate metabolism; Propanoate metabolism; Nicotinate and nicotinamide metabolism
